A KEGG organism pathway
Organism: Salinispira pacifica (Prokaryotes > Bacteria > Spirochaetota > Salinispira)
The steps and any description are KEGG's general ones. This genome's genes are matched to them by orthology.

Reactions
- UDP-glucose => UDP-glucuronate. UDP-glucose + H2O + 2 NAD+ <=> UDP-glucuronate + 2 NADH + 2 H+ (R00286, EC 1.1.1.22). Catalysed by UDPglucose 6-dehydrogenase: L21SP2_3153, L21SP2_3135.
- UDP-N-acetyl-2-amino-2-deoxy-D-glucuronate => UDP-2-acetamido-2-deoxy-alpha-D-ribo-hex-3-uluronate. UDP-N-acetyl-2-amino-2-deoxy-D-glucuronate + NAD+ <=> UDP-2-acetamido-2-deoxy-alpha-D-ribo-hex-3-uluronate + NADH + H+ (R10140, EC 1.1.1.335). Catalysed by UDP-N-acetyl-2-amino-2-deoxyglucuronate dehydrogenase: L21SP2_3140.
- dTDP-4-dehydro-beta-L-rhamnose => dTDP-L-rhamnose. dTDP-L-rhamnose + NADP+ <=> dTDP-4-dehydro-beta-L-rhamnose + NADPH + H+ (R02777, EC 1.1.1.133). Catalysed by dTDP-4-dehydrorhamnose reductase: L21SP2_2795.
- GDP-4-dehydro-6-deoxy-D-mannose => GDP-4-amino-4,6-dideoxy-alpha-D-mannose. GDP-4-amino-4,6-dideoxy-alpha-D-mannose + 2-Oxoglutarate <=> GDP-4-dehydro-6-deoxy-D-mannose + L-Glutamate (R10460, EC 2.6.1.102). Catalysed by perosamine synthetase: L21SP2_3151.
- UDP-N-acetyl-alpha-D-glucosamine <=> UDP-N-acetyl-D-mannosamine (R00420, EC 5.1.3.14). Catalysed by UDP-N-acetylglucosamine 2-epimerase (non-hydrolysing): L21SP2_3147.
- D-Mannose 1-phosphate <=> GDP-mannose. GTP + D-Mannose 1-phosphate <=> Diphosphate + GDP-mannose (R00885, EC 2.7.7.13). Catalysed by mannose-1-phosphate guanylyltransferase: L21SP2_3196.

Other genes on the map
- L21SP2_0224: UDP-glucose 4-epimerase [K01784; EC 5.1.3.2]
- L21SP2_2442: Mannose-6-phosphate isomerase [K01809; EC 5.3.1.8]

The pathway described above: O-Antigen nucleotide sugar biosynthesis - Salinispira pacifica
KEGG pathway slr00541
Class: Metabolism > Glycan biosynthesis and metabolism
